Phototransduction - Zootoca vivipara (common lizard)
KEGG pathway zvi04744
Organism: Zootoca vivipara (common lizard) (Eukaryotes > Animals > Reptiles > Squamata)
Derived from the reference map by orthology, which does not show that the pathway is active here.
Class: Organismal Systems > Sensory system

Phototransduction is a biochemical process by which the photoreceptor cells generate electrical signals in response to captured photons. The vertebrate cascade starts with the absorption of photons by the photoreceptive pigments, the rhodopsins, which consist of a membrane embedded chromophore, 11-cis-retinal, and a G-protein-coupled receptor, opsin. The photon isomerizes 11-cis-retinal to all-trans-retinal which induces a structural change that activates the opsin. This triggers hydrolysis of cGMP by activating a transducinphosphodiesterase 6 (PDE6) cascade, which results in closure of the cGMP-gated cation channels (CNG) in the plasma membrane and membrane hyperpolarization. The hyperpolarization of the membrane potential of the photoreceptor cell modulates the release of neurotransmitters to downstream cells. Recovery from light involves the deactivation of the light- activated intermediates: photolyzed rhodopsin is phosphorylated by rhodopsin kinase (RK) and subsequently capped off by arrestin; GTP-binding transducin alpha subunit deactivates through a process that is stimulated by RGS9.

Interactions and regulation (reference wiring, genes placed by orthology):
* Key: -> activation, -| inhibition, => induced expression, =| repressed expression, --- binding, -+- dissociation, ..> indirect effect, -/- lost interaction, ... state change.
* Calcium cation --- GUCA1C group (GUCA1C, GUCA1A, GUCA1B, 118088112 [GUCA1], 118091245 [GUCA1])
* GUCA1C group -| GUCY2D/118085093 [GUCY2F]
* GUCY2D/118085093 [GUCY2F] -> 3',5'-Cyclic GMP
* RCVRN -| GRK7/GRK1
* RCVRN --- Calcium cation
* Calcium cation --- CALM1 group (CALM1, CALM2, CALM3, CALML6, CALML4, 118076518 [CALM], 118077433 [CALM], 118091433 [CALM])
* CALM1 group -| CNGA1/CNGB1
* 3',5'-Cyclic GMP --- CNGA1/CNGB1
* RCVRN -+- Calcium cation
* GRK7/GRK1 -| RHO/LOC118088651 (phosphorylation)
* RHO/LOC118088651 -> GNAT1/GNAT2/GNB1
* GNAT1/GNAT2/GNB1 -> PDE6B
* SAG -| RHO/LOC118088651
* RGS9 -| GNAT1/GNAT2/GNB1
* Magnesium cation --- GUCA1C group
* GUCA1C group -> GUCY2D/118085093 [GUCY2F]
* RHO/LOC118088651 --- 11-cis-Retinal
* Retinal --- RHO/LOC118088651
* 3',5'-Cyclic GMP -+- CNGA1/CNGB1

Genes:
* GRK7 (118093643): rhodopsin kinase GRK7 [K00909; EC 2.7.11.14]
* GRK1 (118094752): rhodopsin kinase GRK1 [K00909; EC 2.7.11.14]
* 118076518: calmodulin-1 [K02183]
* 118077433: troponin C, skeletal muscle-like [K02183]
* CALM1 (118078175): calmodulin-1 isoform X1 [K02183]
* CALM2 (118083088): calmodulin-2 [K02183]
* CALM3 (118087100): calmodulin-3 [K02183]
* CALML6 (118087202): calmodulin-like protein 6 [K02183]
* 118091433: calmodulin-like [K02183]
* CALML4 (118092532): calmodulin-like protein 4 [K02183]
* RHO (118080779): rhodopsin [K04250]
* LOC118088651 (118088651): green-sensitive opsin [K04250]
* GNB1 (118088007): guanine nucleotide-binding protein G(I)/G(S)/G(T) subunit beta-1 [K04536]
* GNAT1 (118080570): guanine nucleotide-binding protein G(t) subunit alpha 1/2 [K04631]
* GNAT2 (118088604): guanine nucleotide-binding protein G(t) subunit alpha 1/2 [K04631]
* CNGA1 (118083489): cGMP-gated cation channel alpha-1 [K04948]
* CNGB1 (118086418): cyclic nucleotide-gated cation channel beta-1 [K04952]
* GUCA1C (118085339): guanylyl cyclase-activating protein 3 [K08328]
* 118088112: guanylyl cyclase-activating protein 2-like [K08328]
* GUCA1A (118088890): guanylyl cyclase-activating protein 1 [K08328]
* GUCA1B (118089275): guanylyl cyclase-activating protein 2 [K08328]
* 118091245: guanylyl cyclase-activating protein 1-like [K08328]
* GUCY2D (118095007): retinal guanylyl cyclase 1 [K12321; EC 4.6.1.2]
* 118085093: retinal guanylyl cyclase 2-like [K12322; EC 4.6.1.2]
* PDE6B (118075285): rod cGMP-specific 3',5'-cyclic phosphodiesterase subunit beta [K13756; EC 3.1.4.35]
* RCVRN (118094832): recoverin [K13764]
* RGS9 (118079644): regulator of G-protein signaling 9 [K13765]
* SAG (118093900): S-arrestin [K19627]
